MapMan bin: Protein homeostasis > ubiquitin-proteasome system > ubiquitin-fold protein conjugation > Cullin-based ubiquitylation complexes > CUL3-BTB E3 ubiquitin ligase complexes > BTB/POZ substrate adaptor activities > substate adaptor (FBL)
Species: Tripterygium wilfordii
Database: MapMan bin assignment (PLAZA 5.0)
Identifier: 19.2.2.8.2.2.3
Parent bin: Protein homeostasis > ubiquitin-proteasome system > ubiquitin-fold protein conjugation > Cullin-based ubiquitylation complexes > CUL3-BTB E3 ubiquitin ligase complexes > BTB/POZ substrate adaptor activities

Genes assigned to this bin (1):
- TWI74G0883
